Generation of superoxide radicals

Organism: Vigna angularis
Source: Plant Reactome R-VAN-9607185

Inferred computationally, by protein orthology, from the curated rice pathway; names of forms and residue numbers follow that pathway's proteins.

Part of: Reactive oxygen species (ROS) homeostasis

Steps (the source gives no order):

Reaction 1: RBOH generate superoxide from oxygen in plastid
Reaction: NADPH [plastid stroma] + 2 O2 [plastid] -> H+ [plastid stroma] + NADP+ [plastid stroma] + 2 O2.- [chloroplast]
Enzyme or catalyst: RBOH / NADPH oxidase [chloroplast thylakoid membrane], superoxide-generating NAD(P)H oxidase activity (EC 1.6.3)
Where:
  O2.- = superoxide
  RBOH / NADPH oxidase = any of RBOHE, RBOHF
Leads on, in another pathway, to: Superoxide dismutase plastid (in Removal of superoxide radicals)

Reaction 2: RBOHs generate superoxide from oxygen during respiration in the mitochondria
Reaction: NADPH + 2 O2 -> H+ + NADP+ + 2 O2.-
Takes place in: mitochondrial matrix
Enzyme or catalyst: RBOH / NADPH oxidases [mitochondrion], superoxide-generating NAD(P)H oxidase activity (EC 1.6.3)
Where:
  RBOH / NADPH oxidases = any of Homologues of RBOHA, LOC108329926
  Homologues of RBOHA = any of LR48_Vigan401s001900, LR48_Vigan11g018500, LR48_Vigan11g018400
Leads on, in another pathway, to: Superoxide dismutase mt (in Removal of superoxide radicals)

Reaction 3: RBOHs generate superoxide from oxygen in plasma membrane
Reaction: O2 + NADPH -> NADP+ + H+ + O2.-
Takes place in: cytosol
Enzyme or catalyst: Homologues of RBOHH [plasma membrane], superoxide-generating NAD(P)H oxidase activity (EC 1.6.3)
Where:
  Homologues of RBOHH = any of LOC108343270, LR48_Vigan02g166900
Leads on, in another pathway, to: Superoxide dismutase cytosol (in Removal of superoxide radicals)

Reaction 4: Phosphorylation of RBOHH
Reaction: ATP [cytosol] + Homologues of RBOHH [plasma membrane] -> ADP [cytosol] + Homologues of phospho-RBOHH [plasma membrane]
Enzyme or catalyst: CPK 5/13 [cytosol], obsolete calcium-dependent protein kinase activity
Where:
  Homologues of phospho-RBOHH = any of phospho-LR48_Vigan09g150200 (LOC108343270), phospho-LR48_Vigan02g166900
  phospho-LR48_Vigan09g150200 (LOC108343270): with phosphorylated residue
  phospho-LR48_Vigan02g166900: with phosphorylated residue
  CPK 5/13 = any of CPK13, CPK5

Members (6): LOC108329926, LOC108343270, LR48_Vigan02g166900, LR48_Vigan11g018400, LR48_Vigan11g018500, LR48_Vigan401s001900
Oryza sativa Japonica Group genes: CPK13, CPK5, RBOHE, RBOHF